Glycosphingolipid biosynthesis-ganglio series in Haemonchus contortus
Subsystem of Haecon_GEMv0.0 (haecon-GEM), a genome-scale metabolic model of Haemonchus contortus. It holds 4 reactions and 4 genes.

reaction | equation | compartment | EC | gene rule | PMID
MAR00819 | GA1 + H2O → GA2 + galactose | cytosol | 3.2.1.23 | V3C99_008085 and V3C99_017083 | -
MAR00821 | GA2 + H2O → LacCer pool + N-acetylgalactosamine | cytosol | 3.2.1.52 | V3C99_005822 or V3C99_014237 | -
MAR00830 | GM1 + H2O → galactose + GM2 | cytosol | 3.2.1.23 | V3C99_008085 and V3C99_017083 | -
MAR00828 | GM2 + H2O → GM3 + N-acetylgalactosamine | cytosol | 3.2.1.52 | V3C99_005822 or V3C99_014237 | -

Genes: V3C99_008085, V3C99_017083, V3C99_005822, V3C99_014237